Phospholipid metabolism in Liquorilactobacillus aquaticus DSM 21051

Class: Lipid metabolism. Proteins placed by automatic annotation (unreviewed entries).

Member: acyl phosphate:glycerol-3-phosphate acyltransferase (EC 2.3.1.275). Genes: plsY (FC19_GL000576, A0A0R2D2Z1)
  an acyl phosphate + sn-glycerol 3-phosphate = a 1-acyl-sn-glycero-3-phosphate + phosphate [RHEA:34075]
Member: phosphate acyltransferase (EC 2.3.1.274). Genes: plsX (FC19_GL000858, A0A0R2D926)
  a fatty acyl-[ACP] + phosphate = an acyl phosphate + holo-[ACP] [RHEA:42292]
